Phenylalanine metabolism in unclassified RF39 Mollicutes (metagenomic species pangenome msp_1370)
Subsystem of Gut microbiome atlas model msp_1370, a genome-scale metabolic model of unclassified RF39 Mollicutes (metagenomic species pangenome msp_1370). It holds 5 reactions.
The model file names no subsystems; reactions are grouped by the subsystem or pathway that their identifiers have in BiGG, VMH, KEGG or MetaCyc, so a group may be only a fragment of its pathway.

1. acetaldehyde:NAD+ oxidoreductase (CoA-acetylating) (rxn00171), EC 1.2.1.10
   NAD + CoA + Acetaldehyde → NADH + Acetyl-CoA + H+  (cytosol)

2. S-Adenosyl-L-methionine:caffeoyl-CoA 3-O-methyltransferase (rxn01426), EC 2.1.1.104
   S-Adenosyl-L-methionine + Caffeoyl-CoA → S-Adenosyl-homocysteine + H+ + Feruloyl-CoA  (cytosol)

3. Phenylacetate:CoA ligase (rxn01842), EC 6.2.1.30
   ATP + CoA + PACT → PPi + AMP + Phenylacetyl-CoA  (cytosol)

4. 2-hydroxy-6-ketonona-2,4-dienedioic acid hydrolase (rxn01895), EC 3.7.1.-
   H2O + 2-Hydroxy-6-oxonona-2,4-diene-1,9-dioate → Succinate + H+ + Oxopent-4-enoate  (cytosol)

5. 2-hydroxy-6-ketononotrienedioate hydrolase (rxn04604), EC 3.7.1.-
   H2O + 2-Hydroxy-6-ketononatrienedioate → H+ + Fumarate + Oxopent-4-enoate  (cytosol)